Purine metabolism - Carnobacterium viridans
KEGG pathway cvd00230
Organism: Carnobacterium viridans (Prokaryotes > Bacteria > Bacilli > Carnobacterium)
Derived from the reference map by orthology, which does not show that the pathway is active here.
Only part of this genome's gene assignments is listed here.
Class: Metabolism > Nucleotide metabolism

Guanine ribonucleotide biosynthesis, IMP => GDP,GTP (module M00050, complete in this genome):
Step 1: IMP => Xanthosine 5'-phosphate. IMP + NAD+ + H2O <=> Xanthosine 5'-phosphate + NADH + H+ (R01130, EC 1.1.1.205). Catalysed by IMP dehydrogenase: guaB (LHA31_06910).
Step 2: Xanthosine 5'-phosphate => GMP. ATP + Xanthosine 5'-phosphate + Ammonia <=> AMP + Diphosphate + GMP (R01230, EC 6.3.5.2). Catalysed by GMP synthase (glutamine-hydrolysing): guaA (LHA31_09950). Alternatively: ATP + Xanthosine 5'-phosphate + L-Glutamine + H2O <=> AMP + Diphosphate + GMP + L-Glutamate (R01231, EC 6.3.5.2). Catalysed by GMP synthase (glutamine-hydrolysing): guaA.
Step 3: GMP <=> GDP. ATP + GMP <=> ADP + GDP (R00332, EC 2.7.4.8). Catalysed by guanylate kinase: gmk (LHA31_01915).
Step 4: GDP <=> GTP. ATP + GDP <=> ADP + GTP (R00330, EC 2.7.4.6). Catalysed by nucleoside-diphosphate kinase: ndk (LHA31_09985).

Deoxyribonucleotide biosynthesis, ADP/GDP/CDP/UDP => dATP/dGTP/dCTP/dUTP (module M00053, complete in this genome):
Step 1: ADP => dADP. dADP + Thioredoxin disulfide + H2O <=> Thioredoxin + ADP (R02017, EC 1.17.4.1). Catalysed by ribonucleoside-diphosphate reductase alpha chain: nrdE (LHA31_00335), LHA31_05725, nrdE (LHA31_08235); ribonucleoside-diphosphate reductase beta chain: nrdF (LHA31_00340), nrdF (LHA31_08225), LHA31_08230.
Step 2: dADP <=> dATP. ATP + dADP <=> ADP + dATP (R01137, EC 2.7.4.6). Catalysed by nucleoside-diphosphate kinase: ndk.
Step 3: New starting compound: GDP => dGDP. dGDP + Thioredoxin disulfide + H2O <=> GDP + Thioredoxin (R02019, EC 1.17.4.1). Catalysed by ribonucleoside-diphosphate reductase alpha chain: nrdE, LHA31_05725; ribonucleoside-diphosphate reductase beta chain: nrdF, LHA31_08230.
Step 4: dGDP <=> dGTP. ATP + dGDP <=> ADP + dGTP (R01857, EC 2.7.4.6). Catalysed by nucleoside-diphosphate kinase: ndk.
Step 5: New starting compound: CDP => dCDP. dCDP + Thioredoxin disulfide + H2O <=> Thioredoxin + CDP (R02024, EC 1.17.4.1). Catalysed by ribonucleoside-diphosphate reductase alpha chain: nrdE, LHA31_05725; ribonucleoside-diphosphate reductase beta chain: nrdF, LHA31_08230.
Step 6: dCDP => dCTP. ATP + dCDP <=> ADP + dCTP (R02326, EC 2.7.4.6). Catalysed by nucleoside-diphosphate kinase: ndk.
Step 7: New starting compound: UDP => dUDP. dUDP + Thioredoxin disulfide + H2O <=> Thioredoxin + UDP (R02018, EC 1.17.4.1). Catalysed by ribonucleoside-diphosphate reductase alpha chain: nrdE, LHA31_05725; ribonucleoside-diphosphate reductase beta chain: nrdF, LHA31_08230.
Step 8: dUDP => dUTP. ATP + dUDP <=> ADP + dUTP (R02331, EC 2.7.4.6). Catalysed by nucleoside-diphosphate kinase: ndk.

Adenine ribonucleotide biosynthesis, IMP => ADP,ATP (module M00049, complete in this genome):
Step 1: IMP => N6-(1,2-Dicarboxyethyl)-AMP. GTP + IMP + L-Aspartate <=> GDP + Orthophosphate + N6-(1,2-Dicarboxyethyl)-AMP (R01135, EC 6.3.4.4). Catalysed by adenylosuccinate synthase: LHA31_06710.
Step 2: N6-(1,2-Dicarboxyethyl)-AMP => AMP. N6-(1,2-Dicarboxyethyl)-AMP <=> Fumarate + AMP (R01083, EC 4.3.2.2). Catalysed by adenylosuccinate lyase: purB (LHA31_11075).
Step 3: AMP <=> ADP. Reaction R00127 or R00333.
Step 4: ADP <=> ATP. ATP + NDP <=> ADP + Nucleoside triphosphate (R00331, EC 2.7.4.6). Catalysed by nucleoside-diphosphate kinase: ndk.

De novo purine biosynthesis, PRPP + glutamine => IMP (module M00048, partly present):
Step 1: 5-Phospho-alpha-D-ribose 1-diphosphate + L-Glutamine => 5-Phosphoribosylamine. Reaction R01072.
Step 2: 5-Phosphoribosylamine => 5'-Phosphoribosylglycinamide. ATP + 5-Phosphoribosylamine + Glycine <=> ADP + Orthophosphate + 5'-Phosphoribosylglycinamide (R04144, EC 6.3.4.13). Catalysed by phosphoribosylamine---glycine ligase: purD (LHA31_07855).
Step 3: 5'-Phosphoribosylglycinamide => 5'-Phosphoribosyl-N-formylglycinamide. 10-Formyltetrahydrofolate + 5'-Phosphoribosylglycinamide <=> Tetrahydrofolate + 5'-Phosphoribosyl-N-formylglycinamide (R04325, EC 2.1.2.2). Catalysed by phosphoribosylglycinamide formyltransferase 1: purN (LHA31_07845).
Step 4: 5'-Phosphoribosyl-N-formylglycinamide => 2-(Formamido)-N1-(5'-phosphoribosyl)acetamidine. ATP + 5'-Phosphoribosyl-N-formylglycinamide + L-Glutamine + H2O <=> ADP + Orthophosphate + 2-(Formamido)-N1-(5'-phosphoribosyl)acetamidine + L-Glutamate (R04463, EC 6.3.5.3). Catalysed by phosphoribosylformylglycinamidine synthase subunit PurS: purS (LHA31_07820); phosphoribosylformylglycinamidine synthase subunit PurQ / glutaminase: purQ (LHA31_07825); phosphoribosylformylglycinamidine synthase subunit PurL: purL (LHA31_07830).
Step 5: 2-(Formamido)-N1-(5'-phosphoribosyl)acetamidine => Aminoimidazole ribotide. ATP + 2-(Formamido)-N1-(5'-phosphoribosyl)acetamidine <=> ADP + Orthophosphate + Aminoimidazole ribotide (R04208, EC 6.3.3.1). Catalysed by phosphoribosylformylglycinamidine cyclo-ligase: purM (LHA31_07840).
Step 6: Aminoimidazole ribotide => 5-Carboxyamino-1-(5-phospho-D-ribosyl)imidazole. ATP + Aminoimidazole ribotide + HCO3- <=> ADP + Orthophosphate + 5-Carboxyamino-1-(5-phospho-D-ribosyl)imidazole (R07404, EC 6.3.4.18). Catalysed by 5-(carboxyamino)imidazole ribonucleotide synthase: purK (LHA31_07810), purK (LHA31_11070).
Step 7: 5-Carboxyamino-1-(5-phospho-D-ribosyl)imidazole <=> 1-(5-Phospho-D-ribosyl)-5-amino-4-imidazolecarboxylate. Reaction R07405.
Step 8: 1-(5-Phospho-D-ribosyl)-5-amino-4-imidazolecarboxylate <=> 1-(5'-Phosphoribosyl)-5-amino-4-(N-succinocarboxamide)-imidazole. Reaction R04591.
Step 9: 1-(5'-Phosphoribosyl)-5-amino-4-(N-succinocarboxamide)-imidazole <=> 1-(5'-Phosphoribosyl)-5-amino-4-imidazolecarboxamide. 1-(5'-Phosphoribosyl)-5-amino-4-(N-succinocarboxamide)-imidazole <=> Fumarate + 1-(5'-Phosphoribosyl)-5-amino-4-imidazolecarboxamide (R04559, EC 4.3.2.2). Catalysed by adenylosuccinate lyase: purB.
Step 10: 1-(5'-Phosphoribosyl)-5-amino-4-imidazolecarboxamide => 1-(5'-Phosphoribosyl)-5-formamido-4-imidazolecarboxamide. Reaction R04560 or R06975.
Step 11: 1-(5'-Phosphoribosyl)-5-formamido-4-imidazolecarboxamide <=> IMP. Reaction R01127.

Guanine ribonucleotide degradation, GMP => Urate (module M00959, partly present):
Step 1: GMP => Guanosine. Reaction R01227.
Step 2: Guanosine <=> Guanine. Guanosine + Orthophosphate <=> Guanine + alpha-D-Ribose 1-phosphate (R02147, EC 2.4.2.1). Catalysed by purine-nucleoside phosphorylase: LHA31_01690; purine-nucleoside phosphorylase: deoD (LHA31_01450).
Step 3: Guanine => Xanthine. Guanine + H2O <=> Xanthine + Ammonia (R01676, EC 3.5.4.3). Catalysed by guanine deaminase: guaD (LHA31_08460).
Step 4: Xanthine => Urate. Reaction R02103 or R02107.

Further reactions:
* Inosine <=> Hypoxanthine. Inosine + Orthophosphate <=> Hypoxanthine + alpha-D-Ribose 1-phosphate (R01863, EC 2.4.2.1). Catalysed by purine-nucleoside phosphorylase: LHA31_01690; purine-nucleoside phosphorylase: deoD.
* Adenine => Hypoxanthine. Adenine + H2O <=> Hypoxanthine + Ammonia (R01244, EC 3.5.4.2). Catalysed by adenine deaminase: ade (LHA31_06830).
* Hypoxanthine => IMP. IMP + Diphosphate <=> Hypoxanthine + 5-Phospho-alpha-D-ribose 1-diphosphate (R01132, EC 2.4.2.8). Catalysed by hypoxanthine phosphoribosyltransferase: hpt (LHA31_06085).
* Adenine <=> Deoxyadenosine. Deoxyadenosine + Orthophosphate <=> Adenine + 2-Deoxy-D-ribose 1-phosphate (R02557, EC 2.4.2.1). Catalysed by purine-nucleoside phosphorylase: LHA31_01690; purine-nucleoside phosphorylase: deoD.
* Deoxyinosine <=> Hypoxanthine. Deoxyinosine + Orthophosphate <=> Hypoxanthine + 2-Deoxy-D-ribose 1-phosphate (R02748, EC 2.4.2.1). Catalysed by purine-nucleoside phosphorylase: LHA31_01690; purine-nucleoside phosphorylase: deoD.
* Adenosine <=> Adenine. Adenosine + Orthophosphate <=> Adenine + alpha-D-Ribose 1-phosphate (R01561, EC 2.4.2.1). Catalysed by purine-nucleoside phosphorylase: LHA31_01690; purine-nucleoside phosphorylase: deoD.
* Xanthine => Xanthosine 5'-phosphate. Xanthosine 5'-phosphate + Diphosphate <=> Xanthine + 5-Phospho-alpha-D-ribose 1-diphosphate (R02142, EC 2.4.2.8). Catalysed by hypoxanthine phosphoribosyltransferase: hpt.
* Xanthosine <=> Xanthine. Xanthosine + Orthophosphate <=> Xanthine + alpha-D-Ribose 1-phosphate (R02297, EC 2.4.2.1). Catalysed by purine-nucleoside phosphorylase: LHA31_01690; purine-nucleoside phosphorylase: deoD.
* Carbamoyl phosphate => HCO3- + Ammonia. ATP + Ammonia + HCO3- <=> ADP + Carbamoyl phosphate + H2O (R00150, EC 2.7.2.2). Catalysed by carbamate kinase: arcC (LHA31_09345).
* ATP => dATP. ATP + Formate <=> dATP + CO2 + H2O (R11634, EC 1.1.98.6). Catalysed by ribonucleoside-triphosphate reductase (formate): nrdD (LHA31_05900).
* GMP => IMP. IMP + Ammonia + NADP+ <=> GMP + NADPH + H+ (R01134, EC 1.7.1.7). Catalysed by GMP reductase: guaC (LHA31_06420).
* Guanine => GMP. GMP + Diphosphate <=> Guanine + 5-Phospho-alpha-D-ribose 1-diphosphate (R01229, EC 2.4.2.8). Catalysed by hypoxanthine phosphoribosyltransferase: hpt.
* dGMP <=> dGDP. ATP + dGMP <=> ADP + dGDP (R02090, EC 2.7.4.8). Catalysed by guanylate kinase: gmk.
* N6-Succino-2-amino-2'-deoxyadenylate => dZMP. N6-Succino-2-amino-2'-deoxyadenylate <=> dZMP + Fumarate (R12851, EC 4.3.2.2). Catalysed by adenylosuccinate lyase: purB.
* dZMP => dZDP. dZMP + ATP <=> dZDP + ADP (R12852, EC 2.7.4.8). Catalysed by guanylate kinase: gmk.
* dZDP => dZTP. dZDP + ATP <=> dZTP + ADP (R12853, EC 2.7.4.6). Catalysed by nucleoside-diphosphate kinase: ndk.
* Deoxyguanosine <=> Guanine. Deoxyguanosine + Orthophosphate <=> Guanine + 2-Deoxy-D-ribose 1-phosphate (R01969, EC 2.4.2.1). Catalysed by purine-nucleoside phosphorylase: LHA31_01690; purine-nucleoside phosphorylase: deoD.
* GTP => dGTP. GTP + Formate <=> dGTP + CO2 + H2O (R11633, EC 1.1.98.6). Catalysed by ribonucleoside-triphosphate reductase (formate): nrdD.
* IDP <=> ITP. ATP + IDP <=> ADP + ITP (R00722, EC 2.7.4.6). Catalysed by nucleoside-diphosphate kinase: ndk.
* ADP-ribose => D-Ribose 5-phosphate. ADP-ribose + H2O <=> AMP + D-Ribose 5-phosphate (R01054, EC 3.6.1.13, 3.6.1.-). Catalysed by ADP-ribose diphosphatase: LHA31_02870.
* alpha-D-Ribose 1-phosphate <=> D-Ribose 5-phosphate (R01057, EC 5.4.2.2, 5.4.2.7). Catalysed by phosphoglucomutase: LHA31_05185; phosphopentomutase: deoB (LHA31_01695).
* dIDP <=> dITP. ATP + dIDP <=> ADP + dITP (R03530, EC 2.7.4.6). Catalysed by nucleoside-diphosphate kinase: ndk.
* 2',3'-Cyclic AMP => 3'-AMP. 2',3'-Cyclic AMP + H2O <=> 3'-AMP (R03537, EC 3.1.4.16). Catalysed by 2',3'-cyclic-nucleotide 2'-phosphodiesterase: LHA31_03550.
* 2',3'-Cyclic GMP => Guanosine 3'-phosphate. 2',3'-Cyclic GMP + H2O <=> Guanosine 3'-phosphate (R05135, EC 3.1.4.16). Catalysed by 2',3'-cyclic-nucleotide 2'-phosphodiesterase: LHA31_03550.

Modules complete in this genome:
* Adenine ribonucleotide biosynthesis, IMP => ADP,ATP (M00049)
* Guanine ribonucleotide biosynthesis, IMP => GDP,GTP (M00050)
* Deoxyribonucleotide biosynthesis, ADP/GDP/CDP/UDP => dATP/dGTP/dCTP/dUTP (M00053)
